Phosphonate and phosphinate metabolism - Bacillus paramobilis
KEGG pathway bpam00440
Organism: Bacillus paramobilis (Prokaryotes > Bacteria > Bacilli > Bacillus)
Genes are placed on KEGG's reference pathway by orthology. The organism may not use every step.
Only part of this genome's gene assignments is listed here.
Class: Metabolism > Metabolism of other amino acids

Natural products containing carbon-phosphorous bonds, so-called C-P compounds, are derivatives of phosphonate and phosphinate with substitution of alkyl group for hydrogen of phosphorus-hydrogen bonds. C-P compounds have been found in many organisms, but only protists and bacteria, mostly Actinobacteria, have biosynthetic capacity. A common reaction in the biosynthetic pathway is C-P bond forming reaction from phosphoenolpyruvate (PEP) to phosphonopyruvate (PnPy) catalyzed by PEP phosphomutase. 2-Aminoethylphosphonate (AEP) is the most abundant C-P compound in the natural world. AEP derivatives include phosphonoprotein, phosphonoglycan, and phosphonolipid. Other known C-P compounds are bioactive substances used in medicine (antibiotics) and agriculture (herbicide) such as fosfomycin, FR-33289, rhizocticin, and bialaphos.

Reactions:
  2-Aminoethylphosphonate => Phosphonoacetaldehyde. 2-Aminoethylphosphonate + Pyruvate <=> Phosphonoacetaldehyde + L-Alanine (R04152, EC 2.6.1.37). Catalysed by 2-aminoethylphosphonate-pyruvate transaminase: phnW (AABL52_20240).
